Target: Ccne1
Organism: Mus musculus (translated from human by orthology)
Evidence: text mining, prediction, high-throughput screens or automatic expansion of pathway diagrams; not curated as such by hand
Identifier: Q61457
Protein name: G1/S-specific cyclin-E1

Text-mined or predicted regulation:
1. Mapk14 (Mitogen-activated protein kinase 14) acts on Ccne1 [NetworKIN; PMID 17570479]
2. Tp53 (Cellular tumor antigen p53) represses transcription of Ccne1 [ExTRI, GEREDB, RegNetwork, TRED, DoRothEA confidence D; PMID 12824889, 16942782, 17172872, 17196522, 17530187, 18025460, 18272192, 19128791, 19713765, 20840522, 23334421]
3. Cebpb (CCAAT/enhancer-binding protein beta) induces transcription of Ccne1 [ExTRI, GEREDB; PMID 11162569, 16120603, 19407981, 22722334]
4. Esr1 (Estrogen receptor) induces transcription of Ccne1 [GEREDB, PAZAR, DoRothEA confidence D; PMID 16326831, 18310301]
5. Hmga1 (High mobility group protein HMG-I/HMG-Y) represses transcription of Ccne1 [ExTRI, GEREDB; PMID 17877762, 23229232]
6. Myod1 (Myoblast determination protein 1) induces transcription of Ccne1 [ExTRI, GEREDB; PMID 10523650, 11570822]
7. Rel represses transcription of Ccne1 [ExTRI, GEREDB; PMID 14627988, 15922711]
8. Fosb (Protein FosB) induces transcription of Ccne1 [GEREDB; PMID 7731685]
9. Foxm1 induces transcription of Ccne1 [GEREDB; PMID 20332230]
10. Hbp1 represses transcription of Ccne1 [TFactS, DoRothEA confidence D; PMID 16179914]
11. Hr induces transcription of Ccne1 [ExTRI; PMID 11268000]
12. Kat7 (Histone acetyltransferase KAT7) induces transcription of Ccne1 [ExTRI; PMID 12414652]
13. L3mbtl1 (Lethal(3)malignant brain tumor-like protein 1) induces transcription of Ccne1 [ExTRI; PMID 20592034]
14. Ncoa3 induces transcription of Ccne1 [ExTRI; PMID 16938873]
15. Rxra (Retinoic acid receptor RXR-alpha) induces transcription of Ccne1 [GEREDB; PMID 20035057]
16. Ssrp1 (FACT complex subunit SSRP1) induces transcription of Ccne1 [ExTRI; PMID 16516150]
17. Transcription factors without a cited paper, each regulates transcription of Ccne1: Cbx2, Grhl2, Nfyb, Relb, Terf2, Usf1, Usf2, Znf143 [ReMap, DoRothEA confidence D]; Cebpd [RegNetwork, TRED, DoRothEA confidence D]; Ctcf, Egr1, Ets1, Fos, Foxa1, Gata3, Hnf4a, Mitf, Stat1, Tfap2c, Znf263 [PAZAR, DoRothEA confidence D]
18. Phosphorylation at Ser385 by Gsk3a [PhosphoNetworks]; Gsk3b [PhosphoNetworks]
19. Phosphorylation at Thr393 by Mapk1 [KEA; PMID 17570479]; Mapk14 [KEA; PMID 17570479]